Organism: Phyllostachys edulis
Source: MapMan bin assignment (PLAZA 5.0)

Genes assigned to this bin (2):
- PH02Gene18269
- PH02Gene48541

MapMan bin: Vesicle trafficking > ER export trafficking > vesicle tethering > TRAPP-I tethering complex > component TRAPPC4/TRS23
Identifier: 22.1.3.1.4
Parent bin: Vesicle trafficking > ER export trafficking > vesicle tethering > TRAPP-I tethering complex
